MapMan bin: Vesicle trafficking > endocytic trafficking > ESCRT-mediated sorting > ESCRT-regulatory factor (ISTL)
Species: Acer truncatum
Database: MapMan bin assignment (PLAZA 5.0)
Identifier: 22.4.1.5
Parent bin: Vesicle trafficking > endocytic trafficking > ESCRT-mediated sorting

Genes assigned to this bin (12):
- Atru.chr11.1295
- Atru.chr3.936
- Atru.chr13.1887
- Atru.chr10.1955
- Atru.chr4.1682
- Atru.chr2.2750
- Atru.chr11.98
- Atru.chr1.3282
- Atru.chr6.3014
- Atru.chr7.1536
- Atru.chr8.903
- Atru.chr7.1345
